Proteasomal Pup-dependent pathway in Thermomonospora umbrina

Class: Protein degradation. Proteins placed by automatic annotation (unreviewed entries).

Other members. Genes: prcB (DFJ69_5716, A0A3D9SX92), pafA (DFJ69_6578, A0A3D9SYE8), prcA (DFJ69_6579, A0A3D9T2A9), pup (DFJ69_6582, A0A3D9T3N2), prcB (DFJ69_6580, A0A3D9TB50)
